CTP biosynthesis via de novo pathway in Brachybacterium ginsengisoli

Class: Pyrimidine metabolism. Proteins placed by automatic annotation (unreviewed entries).

Sub-pathway: UDP from UMP (UMPK route)
Step 1 of 1: UMP kinase (EC 2.7.4.22). Genes: pyrH (CFK41_11835, A0A291GZ12)
  UMP + ATP = UDP + ADP [RHEA:24400]

Sub-pathway: CTP from UDP
Step 2 of 2: CTP synthase (glutamine hydrolyzing) (EC 6.3.4.2). Genes: pyrG (CFK41_10080, A0A291GXX2)
  UTP + L-glutamine + ATP + H2O = CTP + L-glutamate + ADP + phosphate + 2 H(+) [RHEA:26426]
  UTP + NH4(+) + ATP = CTP + ADP + phosphate + 2 H(+) [RHEA:16597]
  L-glutamine + H2O = L-glutamate + NH4(+) [RHEA:15889]
